EMBL GEMs Limnochorda pilosa HC45: genome-scale metabolic model of Limnochorda pilosa HC45
Built automatically with CarveMe from the RefSeq genome (Machado et al. 2018, PMID 30192979).

The model has 1644 reactions, 1154 metabolites and 791 genes. Metabolites by compartment: cytosol 823, periplasm 173, extracellular space 158.
The model file names no subsystems; reactions are grouped by the subsystem or pathway that their identifiers have in BiGG, VMH, KEGG or MetaCyc, so a group may be only a fragment of its pathway.

Subsystems (reactions, genes):
- Exchange and demand reactions: 158, 0
- Cell Envelope Biosynthesis: 117, 37
- Transport, Inner Membrane: 116, 74
- Glycerophospholipid metabolism: 106, 15
- Cofactor and Prosthetic Group Biosynthesis: 105, 96
- Nucleotide Salvage Pathway: 100, 50
- Alternate Carbon Metabolism: 96, 92
- Transport: 74, 98
- Transport, Outer Membrane Porin: 72, 2
- Membrane Lipid Metabolism: 54, 22
- Inorganic Ion Transport and Metabolism: 34, 22
- Arginine and proline metabolism: 32, 33
- Transport, extracellular: 31, 29
- Murein Recycling: 25, 20
- Tyrosine, Tryptophan, and Phenylalanine Metabolism: 23, 29
- Purine and Pyrimidine Biosynthesis: 20, 18
- Oxidative Phosphorylation: 20, 20
- Glycolysis / Gluconeogenesis: 20, 26
- Reactions with no subsystem: 18, 14
- Valine, leucine, and isoleucine metabolism: 17, 14
- Cysteine Metabolism: 14, 15
- Threonine and Lysine Metabolism: 14, 22
- Amino acids and related molecules: 14, 10
- Murein Biosynthesis: 13, 5
- Histidine metabolism: 13, 14
- Carbohydrates and related molecules: 12, 7
- Nucleotides and nucleic acids: 11, 3
- Citric Acid Cycle: 11, 16
- Transport, Outer Membrane: 10, 2
- PHAs Metabolism: 10, 1
- Pyruvate metabolism: 10, 8
- Methionine Metabolism: 10, 8
- Folate Metabolism: 10, 8
- 4 hydroxyphenylacetate catabolism: 8, 6
- Vitamins and Cofactor Biosynthesis: 8, 7
- Glycine and Serine Metabolism: 8, 7
- Pentose phosphate pathway: 8, 10
- Alanine and Aspartate Metabolism: 7, 12
- Valine, leucine and isoleucine degradation: 7, 5
- Energy Metabolism: 7, 10
- Aromatic Compounds Degradation, Toluene Pathway: 6, 4
- Lipids: 6, 2
- Amino Acid Metabolism: 6, 6
- Nitrogen metabolism: 6, 4
- Lysine metabolism: 6, 4
- Central Metabolism: 6, 8
- Anaplerotic Reactions: 6, 8
- Aromatic Compounds Degradation, B Ketoadipate pathway: 5, 2
- Galactose metabolism: 5, 2
- Glutamate metabolism: 5, 5
- NAD Metabolism: 5, 3
- Butanoate metabolism: 4, 3
- Methylglyoxal Metabolism: 4, 5
- Xylan Metabolism: 4, 1
- Glyoxylate and dicarboxylate metabolism: 4, 8
- Fatty Acid Degradation: 3, 3
- Riboflavin metabolism: 3, 2
- Propanoate metabolism: 3, 3
- Lysine biosynthesis: 3, 2
- Nucleotide Metabolism: 3, 3
- Glycerolipid metabolism: 3, 4
- Aromatic Compound degradation: 3, 1
- Other Amino Acid Metabolism: 3, 2
- Membrane bioenergetics: 3, 1
- Pyrimidine metabolism: 3, 3
- Folate biosynthesis: 3, 4
- Polyprenyl Metabolism: 3, 2
- Fatty acid activation: 3, 2
- Fructose and mannose metabolism: 3, 3
- Phosphate and sulfur: 3, 1
- Glyoxylate Metabolism: 3, 3
- Glycine, serine, alanine, and threonine metabolism: 3, 3
- TCA cycle: 3, 5
- Glycolysis: 2, 2
- Nucleotides: 2, 2
- Redox Metabolism: 2, 3
- Tryptophan metabolism: 2, 3
- Glycine, serine and threonine metabolism: 2, 1
- Starch and sucrose metabolism: 2, 2
- Secondary transporters: 2, 0
- Glucan Metabolism: 2, 1
- Purine metabolism: 2, 1
- Tyrosine metabolism: 2, 3
- Mannitol Metabolism: 2, 1
- Biomass and maintenance functions: 2, 4
- Gluconeogenesis: 2, 0
- Phenylalanine metabolism: 2, 0
- ATP-driven transport: 2, 8
- Glycogen and sucrose metabolism: 2, 1
- Ubiquinone and other terpenoid-quinone biosynthesis: 1, 1
- Benzoate degradation: 1, 1
- Aminosugars metabolism: 1, 1
- Pyruvate Met: 1, 1
- IMP Biosynthesis: 1, 1
- Stickland Reaction: 1, 1
- Sulfur metabolism: 1, 1
- Alternate Carbon and Nitrogen source, Amines and Polyamines Metabolism: 1, 1
- Methane metabolism: 1, 3
- Wood Ljungadhl Pathway: 1, 1
- Respiratory chain: 1, 0
- Putative Transporters: 1, 0
- One carbon pool by folate: 1, 1
- Membrane Metabolism: 1, 0
- Citrate cycle (TCA cycle): 1, 1
- Channel-type facilitator: 1, 6
- Laminarine Metabolism: 1, 1
- 1 2 Propanediol Catabolism: 1, 1
- Inositol Metabolism: 1, 1
- Nicotinate and nicotinamide metabolism: 1, 1
- Other: 1, 0
- Nitrite metabolism: 1, 1
- Glutathione metabolism: 1, 2
- CoA Biosynthesis: 1, 1
- Calvin cycle/Pentose phosphate pathway: 1, 1
- Raffinose Metabolism: 1, 0
- Carbon fixation: 1, 2
- Pentose and glucuronate interconversions: 1, 1
- Cofactor Metabolism: 1, 1
- Alanine, aspartate and glutamate metabolism: 1, 1
- Oxidoreduction of electron transfer metabolites: 1, 1
- SUCC transport: 1, 1
- Sulfur Cysteine and methionine metabolism: 1, 1
- Lipopolysaccharide biosynthesis: 1, 1
- Cofactor and Prosthetic Group Metabolism: 1, 3
- Thiamine metabolism: 1, 1
- Aminosugar metabolism: 1, 2

Biomass reaction Biomass reaction: 0.000215957 10-Formyltetrahydrofolate + 0.497466 L-Alanine + 0.000215957 S-Adenosyl-L-methionine + 0.286451 L-Arginine + 0.233442 L-Asparagine + 0.233442 L-Aspartate + 52.4155 ATP + 0.00504062 Calcium + 0.00504062 Chloride + 0.000557809 Coenzyme A + 9.68419e-05 Co2+ + 0.129292 CTP + 0.000686609 Cu2+ + 0.0886878 L-Cysteine + 0.0253397 DATP + 0.0261638 DCTP + 0.0261638 DGTP + 0.0253397 DTTP + 0.000215957 Flavin adenine dinucleotide oxidized + 0.00650293 Fe2+ + 0.00756142 Fe3+ + 0.254849 L-Glutamine + 0.254849 L-Glutamate + 0.59329 Glycine + 0.208303 GTP + 47.0666 H2O + 0.0917461 L-Histidine + 0.281354 L-Isoleucine + 0.189029 Potassium + 0.436303 L-Leucine + 0.332324 L-Lysine + 0.148832 L-Methionine + 0.00840103 Magnesium + 0.000215957 5,10-Methylenetetrahydrofolate + 0.000669178 Mn2+ + 9.68419e-05 Menaquinol 8 + 0.00177318 Nicotinamide adenine dinucleotide + 0.000432883 Nicotinamide adenine dinucleotide phosphate + 0.179414 L-Phenylalanine + 0.214074 L-Proline + 0.000215957 Pyridoxal 5'-phosphate + 0.000215957 Riboflavin + 0.208977 L-Serine + 0.004201 Sulfate + 0.000215957 5,6,7,8-Tetrahydrofolate + 0.000215957 Thiamine diphosphate + 0.245675 L-Threonine + 0.0550478 L-Tryptophan + 0.133541 L-Tyrosine + 0.0968419 Undecaprenyl-diphospho-N-acetylmuramoyl-(N-acetylglucosamine)-L-ala-D-glu-meso-2,6-diaminopimeloyl-D-ala-D-ala + 0.139553 UTP + 0.409798 L-Valine + 0.000330231 Zinc => 52.2462 ADP + 52.2462 H+ + 52.242 Phosphate + 0.749462 Diphosphate